Gut microbiome atlas model msp_0746: Arginine and proline metabolism
Organism: unclassified Prevotella (metagenomic species pangenome msp_0746)
29 reactions.
The model file names no subsystems; reactions are grouped by the subsystem or pathway that their identifiers have in BiGG, VMH, KEGG or MetaCyc, so a group may be only a fragment of its pathway.

1. L-Glutamate 5-semialdehyde:NAD+ oxidoreductase, EC 1.5.1.12
   H2O + NAD + L-Glutamate5-semialdehyde → NADH + L-Glutamate + 2 H+  (cytosol)

2. ATP:L-glutamate 5-phosphotransferase, EC 2.7.2.11
   ATP + L-Glutamate + H+ ⇌ ADP + L-Glutamyl 5-phosphate  (cytosol)

3. L-Glutamate-5-semialdehyde:NADP+ 5-oxidoreductase (phosphorylationg), EC 1.2.1.41
   NADP + Phosphate + L-Glutamate5-semialdehyde ⇌ NADPH + L-Glutamyl 5-phosphate  (cytosol)

4. putrescine:2-oxoglutarate aminotransferase, EC 2.6.1.29, 2.6.1.82
   2-Oxoglutarate + Putrescine ⇌ L-Glutamate + 4-Aminobutanal  (cytosol)

5. N2-Acetyl-L-ornithine:2-oxoglutarate aminotransferase, EC 2.6.1.11
   2-Oxoglutarate + N-Acetylornithine ⇌ L-Glutamate + 2-Acetamido-5-oxopentanoate  (cytosol)

6. N-Acetyl-L-glutamate-5-semialdehyde:NADP+ 5-oxidoreductase, EC 1.2.1.38
   NADP + Phosphate + 2-Acetamido-5-oxopentanoate ⇌ NADPH + n-acetylglutamyl-phosphate  (cytosol)

7. ATP:N-acetyl-L-glutamate 5-phosphotransferase, EC 2.7.2.8
   ATP + H+ + N-Acetyl-L-glutamate ⇌ ADP + n-acetylglutamyl-phosphate  (cytosol)

8. 4-Aminobutyraldehyde:NAD+ oxidoreductase, EC 1.2.1.3
   H2O + NADP + 4-Aminobutanal → NADPH + 2 H+ + GABA  (cytosol)

9. 4-aminobutanal:NAD+ 1-oxidoreductase, EC 1.2.1.19, 1.2.1.3
   H2O + NAD + 4-Aminobutanal → NADH + 2 H+ + GABA  (cytosol)

10. L-Arginine iminohydrolase, EC 3.5.3.6
   H2O + L-Arginine → NH3 + Citrulline  (cytosol)

11. L-Arginine carboxy-lyase, EC 4.1.1.19
   L-Arginine + H+ → CO2 + Agmatine  (cytosol)

12. Agmatine amidinohydrolase, EC 3.5.3.11
   H2O + Agmatine → Urea + Putrescine  (cytosol)

13. Acetyl-CoA:alkane-alpha,omega-diamine N-acetyltransferase, EC 2.3.1.57
   Acetyl-CoA + Putrescine → CoA + H+ + N-Acetylputrescine  (cytosol)

14. Agmatine iminohydrolase, EC 3.5.3.12
   H2O + Agmatine → NH3 + N-Carbamoylputrescine  (cytosol)

15. N-Carbamoylputrescine amidohydrolase, EC 3.5.1.53
   H2O + 2 H+ + N-Carbamoylputrescine → CO2 + NH3 + Putrescine  (cytosol)

16. N2-Acetyl-L-ornithine amidohydrolase, EC 3.5.1.14, 3.5.1.16
   H2O + N-Acetylornithine → Acetate + Ornithine  (cytosol)

17. L-Proline:NAD+ 5-oxidoreductase, EC 1.5.1.2
   NAD + L-Proline ⇌ NADH + H+ + 1-Pyrroline-5-carboxylate  (cytosol)

18. L-Proline:NADP+ 5-oxidoreductase, EC 1.5.1.2
   NADP + L-Proline ⇌ NADPH + H+ + 1-Pyrroline-5-carboxylate  (cytosol)

19. 5-Aminopentanoate:lipoate oxidoreductase (cyclizing), EC 1.4.1.12, 1.21.4.1
   H+ + D-Proline + Dihydrolipoate → 5-Aminopentanoate + Lipoate  (cytosol)

20. 4-Guanidinobutanamide amidohydrolase, EC 3.5.1.4
   H2O + 4-Guanidinobutanamide → NH3 + 4-Guanidinobutanoate  (cytosol)

21. trans-4-Hydroxy-L-proline:NAD+ 5-oxidoreductase, EC 1.5.1.2, 1.5.1.12
   NAD + trans-4-Hydroxy-L-proline ⇌ NADH + H+ + 3-Hydroxy-L-1-pyrroline-5-carboxylate  (cytosol)

22. trans-4-Hydroxy-L-proline:NADP+ 5-oxidoreductase, EC 1.5.1.2, 1.5.1.12
   NADP + trans-4-Hydroxy-L-proline ⇌ NADPH + H+ + 3-Hydroxy-L-1-pyrroline-5-carboxylate  (cytosol)

23. N-succinyl-L-glutamate 5-semialdehyde:NAD+ oxidoreductase, EC 1.2.1.71
   H2O + NAD + N-Succinyl-L-glutamate 5-semialdehyde → NADH + 2 H+ + N-Succinyl-L-glutamate  (cytosol)

24. N4-Acetylaminobutanal:NAD+ oxidoreductase, EC 1.2.1.3
   H2O + NAD + N4-Acetylaminobutanal → NADH + 2 H+ + 4-Acetamidobutanoate  (cytosol)

25. L-erythro-4-Hydroxyglutamate:NAD+ oxidoreductase, EC 1.5.1.12, 1.5.99.8
   H2O + NAD + L-4-Hydroxyglutamatesemialdehyde → NADH + 2 H+ + 4-Hydroxy-L-glutamate  (cytosol)

26. L-1-Pyrroline-3-hydroxy-5-carboxylate:NAD+ oxidoreductase, EC 1.5.1.12
   NADH + H+ + 4-Hydroxy-L-glutamate → 2 H2O + NAD + 3-Hydroxy-L-1-pyrroline-5-carboxylate  (cytosol)

27. L-1-Pyrroline-3-hydroxy-5-carboxylate:NADP+ oxidoreductase, EC 1.5.1.12
   NADPH + H+ + 4-Hydroxy-L-glutamate → 2 H2O + NADP + 3-Hydroxy-L-1-pyrroline-5-carboxylate  (cytosol)

28. rxn05124, EC 1.4.3.-
   H2O + O2 + gamma-L-Glutamylputrescine → NH3 + H2O2 + gamma-glutamyl-gamma-butyraldehyde  (cytosol)

29. carbamoyl-phosphate:N2-succinyl-L-ornithine carbamoyltransferase, EC 2.1.3.11
   Carbamoylphosphate + N2-Succinyl-L-ornithine ⇌ Phosphate + N-Succinyl-L-citrulline  (cytosol)